L-phenylalanine biosynthesis in Agromyces ramosus

Class: Amino-acid biosynthesis. Proteins placed by automatic annotation (unreviewed entries).

Sub-pathway: phenylpyruvate from prephenate
Step 1 of 1: prephenate dehydratase (EC 4.2.1.51). Genes: EV187_1195 (A0A4Q7MLC1)
  prephenate + H(+) = 3-phenylpyruvate + CO2 + H2O [RHEA:21648]
